Monobactam biosynthesis - Stenotrophomonas rhizophila
KEGG pathway srh00261
Organism: Stenotrophomonas rhizophila (Prokaryotes > Bacteria > other Gammaproteobacteria > Stenotrophomonas)
Derived from the reference map by orthology, which does not show that the pathway is active here.
Class: Metabolism > Biosynthesis of other secondary metabolites

Reactions
- L-Aspartate => 4-Phospho-L-aspartate. ATP + L-Aspartate <=> ADP + 4-Phospho-L-aspartate (R00480, EC 2.7.2.4). Catalysed by bifunctional aspartokinase / homoserine dehydrogenase 1: BAY15_1743; bifunctional diaminopimelate decarboxylase / aspartate kinase: BAY15_1163.
- Pyruvate + L-Aspartate 4-semialdehyde => (2S,4S)-4-Hydroxy-2,3,4,5-tetrahydrodipicolinate. L-Aspartate 4-semialdehyde + Pyruvate <=> (2S,4S)-4-Hydroxy-2,3,4,5-tetrahydrodipicolinate + H2O (R10147, EC 4.3.3.7). Catalysed by 4-hydroxy-tetrahydrodipicolinate synthase: BAY15_1574.
- (2S,4S)-4-Hydroxy-2,3,4,5-tetrahydrodipicolinate => 2,3,4,5-Tetrahydrodipicolinate. 2,3,4,5-Tetrahydrodipicolinate + NAD+ + H2O <=> (2S,4S)-4-Hydroxy-2,3,4,5-tetrahydrodipicolinate + NADH + H+ (R04198, EC 1.17.1.8). Catalysed by 4-hydroxy-tetrahydrodipicolinate reductase: BAY15_1787.
- (2S,4S)-4-Hydroxy-2,3,4,5-tetrahydrodipicolinate => 2,3,4,5-Tetrahydrodipicolinate. 2,3,4,5-Tetrahydrodipicolinate + NADP+ + H2O <=> (2S,4S)-4-Hydroxy-2,3,4,5-tetrahydrodipicolinate + NADPH + H+ (R04199, EC 1.17.1.8). Catalysed by 4-hydroxy-tetrahydrodipicolinate reductase: BAY15_1787.

Other genes on the map
- BAY15_2599: semialdehyde dehydrogenase [K00133; EC 1.2.1.11]
